# Photosynthesis > photophosphorylation > cyclic electron flow > PGR5-PGRL1 complex

Organism: Oryza sativa ssp. japonica
Source: MapMan bin assignment (PLAZA 5.0)

Photosynthesis > photophosphorylation > cyclic electron flow > PGR5-PGRL1 complex > component PGR5 (1):
- LOC4346358 (protein PROTON GRADIENT REGULATION 5, chloroplastic)

Photosynthesis > photophosphorylation > cyclic electron flow > PGR5-PGRL1 complex > component PGRL1 (2):
LOC4334845, LOC4346096

Identifier: 1.1.6.1
Parent bin: Photosynthesis > photophosphorylation > cyclic electron flow
Child terms with annotated genes: Photosynthesis > photophosphorylation > cyclic electron flow > PGR5-PGRL1 complex > component PGR5 (1); Photosynthesis > photophosphorylation > cyclic electron flow > PGR5-PGRL1 complex > component PGRL1 (2)
